Ribosome 50S subunit in Luteimicrobium xylanilyticum HY-24

Genome GCF_009429125.1 (Actinomycetota); 33 of 33 orthologous groups present.

- RplA, Ribosomal protein L1 (COG0081): KDY119_RS03960 (WP_036953328.1, 238 aa)
- RplB, Ribosomal protein L2 (COG0090): KDY119_RS04055 (WP_036953291.1, 278 aa)
- RplC, Ribosomal protein L3 (COG0087): KDY119_RS04040 (WP_036953297.1, 223 aa)
- RplD, Ribosomal protein L4 (COG0088): KDY119_RS04045 (WP_036953295.1, 233 aa)
- RplE, Ribosomal protein L5 (COG0094): KDY119_RS04100 (WP_194174408.1, 180 aa)
- RplF, Ribosomal protein L6P/L9E (COG0097): KDY119_RS04115 (WP_036953272.1, 178 aa)
- RplI, Ribosomal protein L9 (COG0359): KDY119_RS00160 (WP_036955247.1, 149 aa)
- RplJ, Ribosomal protein L10 (COG0244): KDY119_RS03995 (WP_036953314.1, 176 aa)
- RplK, Ribosomal protein L11 (COG0080): KDY119_RS03955 (WP_036953330.1, 143 aa)
- RplL, Ribosomal protein L7/L12 (COG0222): KDY119_RS04000 (WP_036953312.1, 130 aa), KDY119_RS18865 (WP_194174165.1, 161 aa)
- RplM, Ribosomal protein L13 (COG0102): KDY119_RS04210 (WP_036953241.1, 147 aa)
- RplN, Ribosomal protein L14 (COG0093): KDY119_RS04090 (WP_036953280.1, 122 aa)
- RplO, Ribosomal protein L15 (COG0200): KDY119_RS04135 (WP_083891010.1, 228 aa)
- RplP, Ribosomal protein L16/L10AE (COG0197): KDY119_RS04075 (WP_036953285.1, 139 aa)
- RplQ, Ribosomal protein L17 (COG0203): KDY119_RS04180 (WP_153021964.1, 185 aa)
- RplR, Ribosomal protein L18 (COG0256): KDY119_RS04120 (WP_036953270.1, 123 aa)
- RplS, Ribosomal protein L19 (COG0335): KDY119_RS06825 (WP_036952627.1, 119 aa)
- RplT, Ribosomal protein L20 (COG0292): KDY119_RS07610 (WP_036951273.1, 128 aa)
- RplU, Ribosomal protein L21 (COG0261): KDY119_RS11555 (WP_227994653.1, 102 aa)
- RplV, Ribosomal protein L22 (COG0091): KDY119_RS04065 (WP_036953287.1, 123 aa)
- RplW, Ribosomal protein L23 (COG0089): KDY119_RS04050 (WP_036953293.1, 96 aa)
- RplX, Ribosomal protein L24 (COG0198): KDY119_RS04095 (WP_036953278.1, 113 aa)
- RplY, Ribosomal protein L25 (general stress protein Ctc) (COG1825): KDY119_RS13990 (WP_036947072.1, 202 aa)
- RpmA, Ribosomal protein L27 (COG0211): KDY119_RS11550 (WP_036949482.1, 85 aa)
- RpmB, Ribosomal protein L28 (COG0227): KDY119_RS11715 (WP_036949419.1, 63 aa), KDY119_RS16900 (WP_036947667.1, 78 aa)
- RpmC, Ribosomal protein L29 (COG0255): KDY119_RS04080 (WP_036953284.1, 79 aa)
- RpmD, Ribosomal protein L30/L7E (COG1841): KDY119_RS04130 (WP_036953266.1, 60 aa)
- RpmE, Ribosomal protein L31 (COG0254): KDY119_RS12475 (WP_036946552.1, 72 aa), KDY119_RS16885 (WP_036947658.1, 95 aa), KDY119_RS16910 (WP_036947674.1, 91 aa)
- RpmF, Ribosomal protein L32 (COG0333): KDY119_RS11675 (WP_036949434.1, 63 aa)
- RpmG, Ribosomal protein L33 (COG0267): KDY119_RS03880 (WP_036953345.1, 56 aa), KDY119_RS16895 (WP_036947664.1, 56 aa)
- RpmH, Ribosomal protein L34 (COG0230): KDY119_RS00005 (WP_036955291.1, 45 aa)
- RpmI, Ribosomal protein L35 (COG0291): KDY119_RS07605 (WP_036951275.1, 64 aa)
- RpmJ, Ribosomal protein L36 (COG0257): KDY119_RS04160 (WP_007540807.1, 37 aa), KDY119_RS16880 (WP_036947655.1, 40 aa)
